Pathway: Ribosome - Cutaneotrichosporon cavernicola
KEGG pathway ccac03010
Organism: Cutaneotrichosporon cavernicola (Eukaryotes > Fungi > Basidiomycetes > Tremellomycetes)
Genes are placed on KEGG's reference pathway by orthology. The organism may not use every step.
Class: Genetic Information Processing > Translation

## Genes
  CcaverHIS019_0311220 (CcaHIS019_0311220): uncharacterized protein [K02967]
  CcaverHIS019_0208400 (CcaHIS019_0208400): uncharacterized protein [K02986]
  MRPS5 (CcaHIS019_0409710): uncharacterized protein [K02988]
  CcaverHIS019_0701940 (CcaHIS019_0701940): uncharacterized protein [K02990]
  CcaverHIS019_0212340 (CcaHIS019_0212340): uncharacterized protein [K02992]
  CcaverHIS019_0106510 (CcaHIS019_0106510): uncharacterized protein [K02994]
  MRPS9 (CcaHIS019_0606100): uncharacterized protein [K02996]
  RSM10 (CcaHIS019_0408610): uncharacterized protein [K02946]
  CcaverHIS019_0501690 (CcaHIS019_0501690): uncharacterized protein [K02948]
  CcaverHIS019_0605290 (CcaHIS019_0605290): uncharacterized protein [K02950]
  CcaverHIS019_0509160 (CcaHIS019_0509160): uncharacterized protein [K02952]
  MRP2 (CcaHIS019_0204330): uncharacterized protein [K02954]
  CcaverHIS019_0411770 (CcaHIS019_0411770): uncharacterized protein [K02956]
  MRPS16 (CcaHIS019_0104000): uncharacterized protein [K02959]
  CcaverHIS019_0505670 (CcaHIS019_0505670): uncharacterized protein [K02961]
  CcaverHIS019_0408020 (CcaHIS019_0408020): uncharacterized protein [K02963]
  RSM19 (CcaHIS019_0506930): uncharacterized protein [K02965]
  RPS2 (CcaHIS019_0606390): uncharacterized protein [K02981]
  RPS3 (CcaHIS019_0204700): uncharacterized protein [K02985]
  RPS1 (CcaHIS019_0208290): uncharacterized protein [K02984]
  RPS4 (CcaHIS019_0409250): uncharacterized protein [K02987]
  RPS5 (CcaHIS019_0302940): uncharacterized protein [K02989]
  RPS6 (CcaHIS019_0406100): uncharacterized protein [K02991]
  CcaverHIS019_0209940 (CcaHIS019_0209940): uncharacterized protein [K02993]
  RPS8A (CcaHIS019_0306960): uncharacterized protein [K02995]
  RPS9B (CcaHIS019_0604210): uncharacterized protein [K02997]
  CcaverHIS019_0409940 (CcaHIS019_0409940): uncharacterized protein [K02947]
  RPS11B (CcaHIS019_0206220): uncharacterized protein [K02949]
  RPS12 (CcaHIS019_0302460): uncharacterized protein [K02951]
  RPS13 (CcaHIS019_0406110): uncharacterized protein [K02953]
  RPS14B (CcaHIS019_0506020): uncharacterized protein [K02955]
  RPS15 (CcaHIS019_0309120): uncharacterized protein [K02958]
  RPS22 (CcaHIS019_0205200): uncharacterized protein [K02957]
  RPS17B (CcaHIS019_0700400): uncharacterized protein [K02962]
  RPS18 (CcaHIS019_0304130): uncharacterized protein [K02964]
  RPS19A (CcaHIS019_0704730): uncharacterized protein [K02966]
  RPS20 (CcaHIS019_0400470): uncharacterized protein [K02969]
  RPS21 (CcaHIS019_0606510): uncharacterized protein [K02971]
  rps23 (CcaHIS019_0410960): uncharacterized protein [K02973]
  CcaverHIS019_0607930 (CcaHIS019_0607930): uncharacterized protein [K02974]
  RPS25 (CcaHIS019_0311390): uncharacterized protein [K02975]
  RPS26A (CcaHIS019_0607590): uncharacterized protein [K02976]
  rps27 (CcaHIS019_0100840): uncharacterized protein [K02978]
  ubi3 (CcaHIS019_0111950): uncharacterized protein [K02977]
  CcaverHIS019_0308040 (CcaHIS019_0308040): uncharacterized protein [K02979]
  RPS29 (CcaHIS019_0504100): uncharacterized protein [K02980]
  rps30a (CcaHIS019_0109420): uncharacterized protein [K02983]
  RPS0 (CcaHIS019_0307590): uncharacterized protein [K02998]
  CcaverHIS019_0203530 (CcaHIS019_0203530): uncharacterized protein [K02863]
  RML2 (CcaHIS019_0504170): uncharacterized protein [K02886]
  CcaverHIS019_0406520 (CcaHIS019_0406520): uncharacterized protein [K02906]
  yml6 (CcaHIS019_0402470): uncharacterized protein [K02926]
  mrpl7 (CcaHIS019_0212620): uncharacterized protein [K02931]
  MRPL6 (CcaHIS019_0208480): uncharacterized protein [K02933]
  MNP1 (CcaHIS019_0503180): uncharacterized protein [K02935]
  CcaverHIS019_0208210 (CcaHIS019_0208210): uncharacterized protein [K02864]
  MRPL19 (CcaHIS019_0100750): uncharacterized protein [K02867]
  MRPL23 (CcaHIS019_0110520): uncharacterized protein [K02871]
  MRPL10 (CcaHIS019_0108040): uncharacterized protein [K02876]
  mrpl8 (CcaHIS019_0604520): uncharacterized protein [K02879]
  CcaverHIS019_0212400 (CcaHIS019_0212400): uncharacterized protein [K02884]
  CcaverHIS019_0602650 (CcaHIS019_0602650): uncharacterized protein [K02890]
  CcaverHIS019_0204920 (CcaHIS019_0204920): uncharacterized protein [K02892]
  CcaverHIS019_0205370 (CcaHIS019_0205370): uncharacterized protein [K02895]
  MRPL2 (CcaHIS019_0409140): uncharacterized protein [K02899]
  CcaverHIS019_0504970 (CcaHIS019_0504970): uncharacterized protein [K02902]
  CcaverHIS019_0212560 (CcaHIS019_0212560): uncharacterized protein [K02911]
  CcaverHIS019_0105480 (CcaHIS019_0105480): uncharacterized protein [K02914]
  CcaverHIS019_0404240 (CcaHIS019_0404240): uncharacterized protein [K02916]
  RPL3 (CcaHIS019_0204320): uncharacterized protein [K02925]
  RPL4B (CcaHIS019_0404990): uncharacterized protein [K02930]
  RPL5 (CcaHIS019_0704810): uncharacterized protein [K02932]
  RPL6 (CcaHIS019_0508950): uncharacterized protein [K02934]
  RPL7 (CcaHIS019_0101190): uncharacterized protein [K02937]
  rpl8 (CcaHIS019_0107340): uncharacterized protein [K02936]
  RPL9B (CcaHIS019_0105410): uncharacterized protein [K02940]
  RPL10 (CcaHIS019_0408310): uncharacterized protein [K02866]
  RPL10A (CcaHIS019_0504960): uncharacterized protein [K02865]
  RPL11 (CcaHIS019_0112490): uncharacterized protein [K02868]
  CcaverHIS019_0600480 (CcaHIS019_0600480): uncharacterized protein [K02870]
  rpl13 (CcaHIS019_0206390): uncharacterized protein [K02873]
  RPL16A (CcaHIS019_0209140): uncharacterized protein [K02872]
  CcaverHIS019_0106150 (CcaHIS019_0106150): uncharacterized protein [K02875]
  rpl15 (CcaHIS019_0600470): uncharacterized protein [K02877]
  RPL17B (CcaHIS019_0307650): uncharacterized protein [K02880]
  CcaverHIS019_0309100 (CcaHIS019_0309100): uncharacterized protein [K02883]
  RPL20B (CcaHIS019_0404900): uncharacterized protein [K02882]
  RPL19B (CcaHIS019_0209920): uncharacterized protein [K02885]
  RPL21A (CcaHIS019_0604220): uncharacterized protein [K02889]
  rpl22 (CcaHIS019_0307980): uncharacterized protein [K02891]
  RPL23A (CcaHIS019_0302890): uncharacterized protein [K02894]
  RPL25 (CcaHIS019_0302550): uncharacterized protein [K02893]
  RLP24 (CcaHIS019_0501790): uncharacterized protein [K02896]
  RPL26A (CcaHIS019_0207350): uncharacterized protein [K02898]
  RPL27B (CcaHIS019_0101470): uncharacterized protein [K02901]
  RPL28 (CcaHIS019_0408190): uncharacterized protein [K02900]
  CcaverHIS019_0207630 (CcaHIS019_0207630): uncharacterized protein [K02903]
  RPL30 (CcaHIS019_0105250): uncharacterized protein [K02908]
  RPL31B (CcaHIS019_0110920): uncharacterized protein [K02910]
  RPL32 (CcaHIS019_0209160): uncharacterized protein [K02912]
  CcaverHIS019_0109390 (CcaHIS019_0109390): uncharacterized protein [K02915]
  RPL33B (CcaHIS019_0409900): uncharacterized protein [K02917]
  rpl36 (CcaHIS019_0310460): uncharacterized protein [K02920]
  RPL37B (CcaHIS019_0704780): uncharacterized protein [K02922]
  RPL43 (CcaHIS019_0208610): uncharacterized protein [K02921]
  CcaverHIS019_0107330 (CcaHIS019_0107330): uncharacterized protein [K02923]
  CcaverHIS019_0701250 (CcaHIS019_0701250): uncharacterized protein [K02927]
  RPL44 (CcaHIS019_0304120): uncharacterized protein [K02929]
  RPP0 (CcaHIS019_0605530): uncharacterized protein [K02941]
  CcaverHIS019_0101200 (CcaHIS019_0101200): uncharacterized protein [K02942]
  RPP2B (CcaHIS019_0409690): uncharacterized protein [K02943]
